One subsystem of AGORA2 Anaerococcus vaginalis ATCC 51170, a genome-scale metabolic model of Anaerococcus vaginalis ATCC 51170, version 2.01: 140 reactions and 84 genes.

- 2-Demethylmenaquinone 8 [extracellular space] + ATP [cytosol] + H2O [cytosol] → 2-Demethylmenaquinone 8 [cytosol] + ADP [cytosol] + H+ [cytosol] + phosphate [cytosol]. 2-Demethylmenaquinone 8 uptake via ABC transporter, no gene assigned.
- 3-methyl-2-oxopentanoate [extracellular space] + H+ [extracellular space] ⇌ 3-methyl-2-oxopentanoate [cytosol] + H+ [cytosol]. 3-Methyl-2-oxopentanoate transport via proton symport reversible, no gene assigned.
- Acetaldehyde [extracellular space] ⇌ Acetaldehyde [cytosol]. Acetaldehyde Reversible Transport, no gene assigned.
- N-acetyl-D-glucosamine [extracellular space] + Phosphoenolpyruvate [cytosol] → N-acetyl-D-glucosamine 6-phosphate(2-) [cytosol] + Pyruvate [cytosol]. N-Acetyl-D-glucosamine transport via PEP:Pyr PTS (EC 2.7.1.69), encoded by g.2788.peg.1669 and g.2788.peg.1669 and unknown gene and g.2788.peg.1185.
- Acetate [extracellular space] ⇌ Acetate [cytosol]. acetate transporter, no gene assigned.
- L-alanyl-L-aspartate [extracellular space] + ATP [cytosol] + H2O [cytosol] → ADP [cytosol] + L-alanyl-L-aspartate [cytosol] + H+ [cytosol] + phosphate [cytosol]. L-alanyl-L-aspartate transport via ABC system, encoded by (g.2788.peg.1413 or g.2788.peg.1568) or (g.2788.peg.1260 or g.2788.peg.1313) or (g.2788.peg.1312 or g.2788.peg.1459) or (g.2788.peg.1511 or g.2788.peg.1609).
- L-alanyl-L-glutamine [extracellular space] + ATP [cytosol] + H2O [cytosol] → ADP [cytosol] + L-alanyl-L-glutamine [cytosol] + H+ [cytosol] + phosphate [cytosol]. L-alanyl-L-glutamine transport via ABC system, encoded by (g.2788.peg.1568 or g.2788.peg.1413) or (g.2788.peg.1260 or g.2788.peg.1313) or (g.2788.peg.1459 or g.2788.peg.1312) or (g.2788.peg.1511 or g.2788.peg.1609).
- L-alanyl-L-glutamate [extracellular space] + ATP [cytosol] + H2O [cytosol] → ADP [cytosol] + L-alanyl-L-glutamate [cytosol] + H+ [cytosol] + phosphate [cytosol]. L-alanyl-L-glutamate transport via ABC system, encoded by (g.2788.peg.1568 or g.2788.peg.1413) or (g.2788.peg.1260 or g.2788.peg.1313) or (g.2788.peg.1459 or g.2788.peg.1312) or (g.2788.peg.1609 or g.2788.peg.1511).
- L-alanylglycine [extracellular space] + ATP [cytosol] + H2O [cytosol] → ADP [cytosol] + L-alanylglycine [cytosol] + H+ [cytosol] + phosphate [cytosol]. L-alanylglycine transport via ABC system, encoded by (g.2788.peg.1413 or g.2788.peg.1568) or (g.2788.peg.1313 or g.2788.peg.1260) or (g.2788.peg.1459 or g.2788.peg.1312) or (g.2788.peg.1511 or g.2788.peg.1609).
- L-alanyl-L-histidine [extracellular space] + ATP [cytosol] + H2O [cytosol] → ADP [cytosol] + L-alanyl-L-histidine [cytosol] + H+ [cytosol] + phosphate [cytosol]. L-alanyl-L-histidine transport via ABC system, encoded by (g.2788.peg.1568 or g.2788.peg.1413) or (g.2788.peg.1313 or g.2788.peg.1260) or (g.2788.peg.1312 or g.2788.peg.1459) or (g.2788.peg.1609 or g.2788.peg.1511).
- L-alanyl-L-leucine [extracellular space] + ATP [cytosol] + H2O [cytosol] → ADP [cytosol] + L-alanyl-L-leucine [cytosol] + H+ [cytosol] + phosphate [cytosol]. L-alanyl-L-leucine transport via ABC system, encoded by (g.2788.peg.1413 or g.2788.peg.1568) or (g.2788.peg.1260 or g.2788.peg.1313) or (g.2788.peg.1459 or g.2788.peg.1312) or (g.2788.peg.1511 or g.2788.peg.1609).
- L-alanyl-L-threonine [extracellular space] + ATP [cytosol] + H2O [cytosol] → ADP [cytosol] + L-alanyl-L-threonine [cytosol] + H+ [cytosol] + phosphate [cytosol]. L-alanyl-L-threonine transport via ABC system, encoded by (g.2788.peg.1568 or g.2788.peg.1413) or (g.2788.peg.1260 or g.2788.peg.1313) or (g.2788.peg.1312 or g.2788.peg.1459) or (g.2788.peg.1511 or g.2788.peg.1609).
- L-alanine [extracellular space] + Sodium [extracellular space] ⇌ L-alanine [cytosol] + Sodium [cytosol]. Alanine-Sodium symporter, encoded by g.2788.peg.233.
- Allantoin [extracellular space] + H+ [extracellular space] ⇌ Allantoin [cytosol] + H+ [cytosol]. Allatoin transport in via proton symport, encoded by g.2788.peg.1397.
- Arbutin [extracellular space] + Phosphoenolpyruvate [cytosol] → Arbutin 6-phosphate [cytosol] + Pyruvate [cytosol]. arbutin transport via PEP:Pyr PTS, encoded by unknown genes and g.2788.peg.1185 and unknown genes.
- L-arabinose [extracellular space] + ATP [cytosol] + H2O [cytosol] → ADP [cytosol] + L-arabinose [cytosol] + H+ [cytosol] + phosphate [cytosol]. L-arabinose transport via ABC system (EC 3.6.3.17), encoded by (g.2788.peg.1438 and unknown gene and g.2788.peg.1588) or (g.2788.peg.1684 or g.2788.peg.1255).
- L-arginine [extracellular space] + H+ [extracellular space] → L-arginine [cytosol] + H+ [cytosol]. L arginine transport in via proton symport, no gene assigned.
- L-arginine [extracellular space] + Ornithine [cytosol] ⇌ L-arginine [cytosol] + Ornithine [extracellular space]. Y+Lat2 Utilized Transport, encoded by 655811.4.1725.peg or 655811.4.467.peg.
- ATP [cytosol] + butanesulfonate [extracellular space] + H2O [cytosol] → ADP [cytosol] + butanesulfonate [cytosol] + H+ [cytosol] + phosphate [cytosol]. butanesulfonate transport via ABC system, encoded by g.2788.peg.1003 and g.2788.peg.1137 and g.2788.peg.1264.
- Butyrate [extracellular space] + H+ [extracellular space] ⇌ Butyrate [cytosol] + H+ [cytosol]. Butyrate Transport via Proton Symport, Reversible, no gene assigned.
- calcium(2+) [extracellular space] + H+ [cytosol] → calcium(2+) [cytosol] + H+ [extracellular space]. Calcium transport via proton antiport, irreversible, no gene assigned.
- ATP [cytosol] + Cadmium [cytosol] + H2O [cytosol] → ADP [cytosol] + Cadmium [extracellular space] + H+ [cytosol] + phosphate [cytosol]. cadmium transport out via ABC system (EC 3.6.3.3, 3.6.3.46), encoded by g.2788.peg.853 or g.2788.peg.1199 or g.2788.peg.850 or g.2788.peg.184.
- ATP [cytosol] + L-cysteinylglycine [extracellular space] + H2O [cytosol] → ADP [cytosol] + L-cysteinylglycine [cytosol] + H+ [cytosol] + phosphate [cytosol]. L-cysteinylglycine transport via ABC system, encoded by (g.2788.peg.1568 or g.2788.peg.1413) or (g.2788.peg.1313 or g.2788.peg.1260) or (g.2788.peg.1312 or g.2788.peg.1459) or (g.2788.peg.1511 or g.2788.peg.1609).
- Choline [extracellular space] + H+ [extracellular space] ⇌ Choline [cytosol] + H+ [cytosol]. choline transport via proton symport, reversible, no gene assigned.
- CO2 [extracellular space] ⇌ CO2 [cytosol]. CO2 Transporter via Diffusion, no gene assigned.
- Co2+ [cytosol] ⇌ Co2+ [extracellular space]. cobalt transport in/out via permease (no H+), encoded by g.2788.peg.296.
- cytosine [extracellular space] + H+ [extracellular space] → cytosine [cytosol] + H+ [cytosol]. cytosine transport in via proton symport, encoded by g.2788.peg.1397.
- 2-deoxyadenosine [extracellular space] + H+ [extracellular space] ⇌ 2-deoxyadenosine [cytosol] + H+ [cytosol]. deoxyadenosine transport in via proton symport reversible, no gene assigned.
- meso-2,6-Diaminoheptanedioate [extracellular space] + ATP [cytosol] + H2O [cytosol] → meso-2,6-Diaminoheptanedioate [cytosol] + ADP [cytosol] + H+ [cytosol] + phosphate [cytosol]. M-diaminopimelic acid ABC transport, no gene assigned.
- 2-Dehydro-3-deoxy-D-gluconate [extracellular space] + H+ [extracellular space] ⇌ 2-Dehydro-3-deoxy-D-gluconate [cytosol] + H+ [cytosol]. 2-dehydro-3-deoxy-D-gluconate transport via proton symport, reversible, encoded by g.2788.peg.1210.
- ATP [cytosol] + Gemcitabine [extracellular space] + H2O [cytosol] → ADP [cytosol] + Gemcitabine [cytosol] + H+ [cytosol] + phosphate [cytosol]. Gemcitabine (2,2-difluorodeoxycytidine) Purine nucleoside ABC transporter, no gene assigned.
- 2,2-Difluorodeoxyuridine [cytosol] → 2,2-Difluorodeoxyuridine [extracellular space]. 2,2-Difluorodeoxyuridine export, no gene assigned.
- ATP [cytosol] + 2-deoxy-D-ribose [extracellular space] + H2O [cytosol] → ADP [cytosol] + 2-deoxy-D-ribose [cytosol] + H+ [cytosol] + phosphate [cytosol]. Deoxyribose transport via ABC system, encoded by g.2788.peg.1062 and g.2788.peg.1287 and g.2788.peg.1492 and g.2788.peg.1396.
- ATP [cytosol] + ethanesulfonate [extracellular space] + H2O [cytosol] → ADP [cytosol] + ethanesulfonate [cytosol] + H+ [cytosol] + phosphate [cytosol]. ethanesulfonate transport via ABC system, encoded by g.2788.peg.1137 and g.2788.peg.1264 and g.2788.peg.1003.
- Ethanol [extracellular space] + H+ [extracellular space] ⇌ Ethanol [cytosol] + H+ [cytosol]. ethanol reversible transport via proton symport, no gene assigned.
- ATP [cytosol] + Fe2+ [extracellular space] + H2O [cytosol] → ADP [cytosol] + Fe2+ [cytosol] + H+ [cytosol] + phosphate [cytosol]. iron (II) transport via ABC system, encoded by g.2788.peg.223.
- ATP [cytosol] + Fe3+ [extracellular space] + H2O [cytosol] → ADP [cytosol] + Fe3+ [cytosol] + H+ [cytosol] + phosphate [cytosol]. iron (III) transport via ABC system (EC 3.6.3.30), no gene assigned.
- Formate [extracellular space] ⇌ Formate [cytosol]. formate transport via diffusion, no gene assigned.
- D-Fructose [extracellular space] + Phosphoenolpyruvate [cytosol] → D-Fructose 1-phosphate [cytosol] + Pyruvate [cytosol]. D-fructose transport via PEP:Pyr PTS, encoded by unknown gene and g.2788.peg.1185 and unknown genes.
- galactitol [extracellular space] + Phosphoenolpyruvate [cytosol] → Galactitol 1-phosphate [cytosol] + Pyruvate [cytosol]. Galactitol transport via PEP:Pyr PTS, encoded by unknown genes and g.2788.peg.1185 and unknown genes.
- D-Glucosamine [extracellular space] + Phosphoenolpyruvate [cytosol] → D-Glucosamine 6-phosphate [cytosol] + Pyruvate [cytosol]. D-glucosamine transport via PEP:Pyr PTS, encoded by g.2788.peg.1185 and unknown gene.
- ATP [cytosol] + D-glucose [extracellular space] + H2O [cytosol] → ADP [cytosol] + D-glucose [cytosol] + H+ [cytosol] + phosphate [cytosol]. D-glucose transport via ABC system (EC 3.6.3.17), encoded by (g.2788.peg.1438 and unknown gene and g.2788.peg.1588) or (g.2788.peg.1255 or g.2788.peg.1684).
- D-glucose [extracellular space] + Phosphoenolpyruvate [cytosol] → D-Glucose 6-phosphate [cytosol] + Pyruvate [cytosol]. D-glucose transport via PEP:Pyr PTS, encoded by unknown genes and g.2788.peg.713) or (unknown gene and g.2788.peg.1185 and unknown genes and g.2788.peg.713).
- L-glutamate [extracellular space] + H+ [extracellular space] ⇌ L-glutamate [cytosol] + H+ [cytosol]. L-glutamate transport via proton symport, reversible, encoded by g.2788.peg.239 or g.2788.peg.1657 or g.2788.peg.1149 or g.2788.peg.187.
- ATP [cytosol] + Glycyl-L-asparagine [extracellular space] + H2O [cytosol] → ADP [cytosol] + Glycyl-L-asparagine [cytosol] + H+ [cytosol] + phosphate [cytosol]. Glycyl-L-asparagine transport via ABC system, encoded by (g.2788.peg.1413 or g.2788.peg.1568) or (g.2788.peg.1313 or g.2788.peg.1260) or (g.2788.peg.1312 or g.2788.peg.1459) or (g.2788.peg.1511 or g.2788.peg.1609).
- ATP [cytosol] + Glycyl-L-aspartate [extracellular space] + H2O [cytosol] → ADP [cytosol] + Glycyl-L-aspartate [cytosol] + H+ [cytosol] + phosphate [cytosol]. Glycyl-L-aspartate transport via ABC system, encoded by (g.2788.peg.1568 or g.2788.peg.1413) or (g.2788.peg.1313 or g.2788.peg.1260) or (g.2788.peg.1459 or g.2788.peg.1312) or (g.2788.peg.1609 or g.2788.peg.1511).
- ATP [cytosol] + Gly-Cys [extracellular space] + H2O [cytosol] → ADP [cytosol] + Gly-Cys [cytosol] + H+ [cytosol] + phosphate [cytosol]. Gly-Cys ABC transporter, encoded by (g.2788.peg.1568 or g.2788.peg.1413) or (g.2788.peg.1260 or g.2788.peg.1313) or (g.2788.peg.1459 or g.2788.peg.1312) or (g.2788.peg.1609 or g.2788.peg.1511).
- Glycerol [cytosol] ⇌ Glycerol [extracellular space]. Glycerol Transport via Channel, encoded by g.2788.peg.898.
- ATP [cytosol] + Glycyl-L-glutamine [extracellular space] + H2O [cytosol] → ADP [cytosol] + Glycyl-L-glutamine [cytosol] + H+ [cytosol] + phosphate [cytosol]. Glycyl-L-glutamine transport via ABC system, encoded by (g.2788.peg.1568 or g.2788.peg.1413) or (g.2788.peg.1260 or g.2788.peg.1313) or (g.2788.peg.1459 or g.2788.peg.1312) or (g.2788.peg.1609 or g.2788.peg.1511).
- ATP [cytosol] + Glycyl-L-glutamate [extracellular space] + H2O [cytosol] → ADP [cytosol] + Glycyl-L-glutamate [cytosol] + H+ [cytosol] + phosphate [cytosol]. Glycyl-L-glutamate transport via ABC system, encoded by (g.2788.peg.1413 or g.2788.peg.1568) or (g.2788.peg.1260 or g.2788.peg.1313) or (g.2788.peg.1459 or g.2788.peg.1312) or (g.2788.peg.1511 or g.2788.peg.1609).
- Glycylleucine [extracellular space] + H+ [extracellular space] → Glycylleucine [cytosol] + H+ [cytosol]. Transport of Glycylleucine by the Apical Pept1 Amino Acid Transporters, encoded by (g.2788.peg.1568 or g.2788.peg.1413) or (g.2788.peg.1313 or g.2788.peg.1260) or (g.2788.peg.1312 or g.2788.peg.1459) or (g.2788.peg.1609 or g.2788.peg.1511).
- ATP [cytosol] + Glycyl-L-methionine [extracellular space] + H2O [cytosol] → ADP [cytosol] + Glycyl-L-methionine [cytosol] + H+ [cytosol] + phosphate [cytosol]. Glycyl-L-methionine transport via ABC system, encoded by (g.2788.peg.1413 or g.2788.peg.1568) or (g.2788.peg.1260 or g.2788.peg.1313) or (g.2788.peg.1459 or g.2788.peg.1312) or (g.2788.peg.1511 or g.2788.peg.1609).
- ATP [cytosol] + Glycylphenylalanine [extracellular space] + H2O [cytosol] → ADP [cytosol] + Glycylphenylalanine [cytosol] + H+ [cytosol] + phosphate [cytosol]. Glycyl-L-phenylalanine transport via ABC system, encoded by (g.2788.peg.1568 or g.2788.peg.1413) or (g.2788.peg.1260 or g.2788.peg.1313) or (g.2788.peg.1312 or g.2788.peg.1459) or (g.2788.peg.1609 or g.2788.peg.1511).
- ATP [cytosol] + Glycylproline [extracellular space] + H2O [cytosol] → ADP [cytosol] + Glycylproline [cytosol] + H+ [cytosol] + phosphate [cytosol]. Glycyl-L-proline transport via ABC system, encoded by (g.2788.peg.1568 or g.2788.peg.1413) or (g.2788.peg.1313 or g.2788.peg.1260) or (g.2788.peg.1312 or g.2788.peg.1459) or (g.2788.peg.1511 or g.2788.peg.1609).
- ATP [cytosol] + Glycyl-L-tyrosine [extracellular space] + H2O [cytosol] → ADP [cytosol] + Glycyl-L-tyrosine [cytosol] + H+ [cytosol] + phosphate [cytosol]. Glycyl-L-tyrosine transport via ABC system, encoded by (g.2788.peg.1413 or g.2788.peg.1568) or (g.2788.peg.1313 or g.2788.peg.1260) or (g.2788.peg.1312 or g.2788.peg.1459) or (g.2788.peg.1609 or g.2788.peg.1511).
- Glycine [extracellular space] + Sodium [extracellular space] ⇌ Glycine [cytosol] + Sodium [cytosol]. glycine reversible transport via sodium symport, encoded by g.2788.peg.1092.
- Guanine [extracellular space] + H+ [extracellular space] → Guanine [cytosol] + H+ [cytosol]. guanine transport in via proton symport, no gene assigned.
- H2O [extracellular space] ⇌ H2O [cytosol]. H2O Transport via Diffusion, no gene assigned.
- ATP [cytosol] + H2O [cytosol] + Protoheme [extracellular space] → ADP [cytosol] + H+ [cytosol] + Protoheme [cytosol] + phosphate [cytosol]. Heme transport via ABC system (EC 3.6.3.41), no gene assigned.
- ATP [cytosol] + H2O [cytosol] + hexanesulfonate [extracellular space] → ADP [cytosol] + H+ [cytosol] + hexanesulfonate [cytosol] + phosphate [cytosol]. hexanesulfonate transport via ABC system, encoded by g.2788.peg.1003 and g.2788.peg.1137 and g.2788.peg.1264.
- ATP [cytosol] + H2O [cytosol] + Hg2+ [cytosol] → ADP [cytosol] + H+ [cytosol] + Hg2+ [extracellular space] + phosphate [cytosol]. Mercury (Hg+2) ABC transporter, encoded by g.2788.peg.853 or g.2788.peg.850 or g.2788.peg.1199 or g.2788.peg.184.
- H+ [extracellular space] + L-histidine [extracellular space] ⇌ H+ [cytosol] + L-histidine [cytosol]. L-histidine reversible transport via proton symport, no gene assigned.
- Hypoxanthine [extracellular space] → Hypoxanthine [cytosol]. Hypoxanthine transport irreversible, encoded by g.2788.peg.1201 or g.2788.peg.1039 or g.2788.peg.651.
- ATP [cytosol] + H2O [cytosol] + L-isoleucine [extracellular space] → ADP [cytosol] + H+ [cytosol] + L-isoleucine [cytosol] + phosphate [cytosol]. L-isoleucine transport via ABC system, encoded by 655811.4.1283_22.peg or 655811.4.1284_23.peg or 655811.4.1285_26.peg or 655811.4.1286_25.peg or 655811.4.1287_24.peg.
- H+ [extracellular space] + L-isoleucine [extracellular space] ⇌ H+ [cytosol] + L-isoleucine [cytosol]. L-isoleucine reversible transport via proton symport, encoded by g.2788.peg.464 or g.2788.peg.354.
- ATP [cytosol] + H2O [cytosol] + Isethionic acid [extracellular space] → ADP [cytosol] + H+ [cytosol] + Isethionic acid [cytosol] + phosphate [cytosol]. isethionate transport via ABC system, encoded by g.2788.peg.1264 and g.2788.peg.1137 and g.2788.peg.1003.
- ATP [cytosol] + H2O [cytosol] + Lactose [extracellular space] → ADP [cytosol] + H+ [cytosol] + Lactose [cytosol] + phosphate [cytosol]. lactose transport via ABC system (import), no gene assigned.
- L-cysteate(1-) [extracellular space] + ATP [cytosol] + H2O [cytosol] → L-cysteate(1-) [cytosol] + ADP [cytosol] + H+ [cytosol] + phosphate [cytosol]. L-cysteate transport via ABC system, encoded by g.2788.peg.1003 and g.2788.peg.1137 and g.2788.peg.1264.
- ATP [cytosol] + H2O [cytosol] + L-leucine [extracellular space] → ADP [cytosol] + H+ [cytosol] + L-leucine [cytosol] + phosphate [cytosol]. L-leucine transport via ABC system, encoded by 655811.4.1283_22.peg or 655811.4.1284_23.peg or 655811.4.1285_26.peg or 655811.4.1286_25.peg or 655811.4.1287_24.peg.
- H+ [extracellular space] + L-leucine [extracellular space] ⇌ H+ [cytosol] + L-leucine [cytosol]. L-leucine reversible transport via proton symport, encoded by g.2788.peg.464 or g.2788.peg.354.
- ATP [cytosol] + H2O [cytosol] + L-lysine [extracellular space] → ADP [cytosol] + H+ [cytosol] + L-lysine [cytosol] + phosphate [cytosol]. L-lysine transport via ABC system (EC 3.6.3.21), encoded by 655811.4.305_26.peg.
- ATP [cytosol] + H2O [cytosol] + Maltose [extracellular space] → ADP [cytosol] + H+ [cytosol] + Maltose [cytosol] + phosphate [cytosol]. maltose transport via ABC system (EC 3.6.3.19), encoded by (g.2788.peg.1588 and g.2788.peg.1438 and unknown gene) or (g.2788.peg.1684 or g.2788.peg.1255).
- Maltose [extracellular space] + Phosphoenolpyruvate [cytosol] → Maltose 6-phosphate [cytosol] + Pyruvate [cytosol]. maltose transport via PEP:Pyr PTS, encoded by unknown genes and g.2788.peg.1185.
- D-Mannose [extracellular space] + Phosphoenolpyruvate [cytosol] → D-Mannose 6-phosphate [cytosol] + Pyruvate [cytosol]. D-mannose transport via PEP:Pyr PTS, encoded by g.2788.peg.761 or (g.2788.peg.155 and unknown gene and g.2788.peg.605 and g.2788.peg.1185 and g.2788.peg.605).
- ATP [cytosol] + H2O [cytosol] + L-methionyl-L-alanine [extracellular space] → ADP [cytosol] + H+ [cytosol] + L-methionyl-L-alanine [cytosol] + phosphate [cytosol]. L-methionyl-L-alanine transport via ABC system, encoded by (g.2788.peg.1413 or g.2788.peg.1568) or (g.2788.peg.1313 or g.2788.peg.1260) or (g.2788.peg.1459 or g.2788.peg.1312) or (g.2788.peg.1511 or g.2788.peg.1609).
- ATP [cytosol] + H2O [cytosol] + D-Methionine [extracellular space] → ADP [cytosol] + H+ [cytosol] + D-Methionine [cytosol] + phosphate [cytosol]. D-methionine transport via ABC system, encoded by (g.2788.peg.973 or g.2788.peg.843) and g.2788.peg.838 and unknown gene.
- ATP [cytosol] + H2O [cytosol] + L-Methionine Sulfoxide [extracellular space] → ADP [cytosol] + H+ [cytosol] + L-Methionine Sulfoxide [cytosol] + phosphate [cytosol]. L-methionine S-oxide transport via ABC system, encoded by (g.2788.peg.843 or g.2788.peg.973) and g.2788.peg.838 and unknown gene.
- ATP [cytosol] + H2O [cytosol] + L-methionine-R-sulfoxide [extracellular space] → ADP [cytosol] + H+ [cytosol] + L-methionine-R-sulfoxide [cytosol] + phosphate [cytosol]. L-methionine R-oxide transport via ABC system, encoded by unknown gene and g.2788.peg.838 and (g.2788.peg.973 or g.2788.peg.843).
- H+ [extracellular space] + L-methionine [extracellular space] ⇌ H+ [cytosol] + L-methionine [cytosol]. L-methionine reversible transport via proton symport, encoded by 655811.4.852.peg or 655811.4.943.peg.
- Menaquinone 8 [cytosol] ⇌ Menaquinone 8 [extracellular space]. Menaquinone Secretion/ Uptake (Menaquinone 8), no gene assigned.
- D-Mannitol [extracellular space] + Phosphoenolpyruvate [cytosol] → D-Mannitol 1-phosphate [cytosol] + Pyruvate [cytosol]. mannitol transport via PEP:Pyr PTS, encoded by unknown genes and g.2788.peg.1185 and unknown genes.
- H+ [extracellular space] + Mn2+ [extracellular space] → H+ [cytosol] + Mn2+ [cytosol]. manganese transport in via proton symport, no gene assigned.
- ATP [cytosol] + H2O [cytosol] + 3-(n-Morpholino)Propanesulfonic Acid [extracellular space] → ADP [cytosol] + H+ [cytosol] + 3-(n-Morpholino)Propanesulfonic Acid [cytosol] + phosphate [cytosol]. MOPS transport via ABC system, encoded by g.2788.peg.1003 and g.2788.peg.1264 and g.2788.peg.1137.
- ATP [cytosol] + H2O [cytosol] + methanesulfonate [extracellular space] → ADP [cytosol] + H+ [cytosol] + methanesulfonate [cytosol] + phosphate [cytosol]. methanesulfonate transport via ABC system (periplasm), encoded by g.2788.peg.1003 and g.2788.peg.1137 and g.2788.peg.1264.
- H+ [cytosol] + Nicotinate [cytosol] ⇌ H+ [extracellular space] + Nicotinate [extracellular space]. Nicotinic acid transport by proton symport reversible, no gene assigned.
- H+ [extracellular space] + Sodium [cytosol] ⇌ H+ [cytosol] + Sodium [extracellular space]. Sodium Proton Antiporter (H:Na Is 1:1), encoded by g.2788.peg.19 or (g.2788.peg.144 and g.2788.peg.19).
- Ammonium [extracellular space] ⇌ Ammonium [cytosol]. Transport of Ammonium ion (EC 3.2.1.18), no gene assigned.
- O2 [extracellular space] ⇌ O2 [cytosol]. O2 Transport (Diffusion), no gene assigned.
- octadecanoate (n-C18:0) [extracellular space] ⇌ octadecanoate (n-C18:0) [cytosol]. Fatty Acid Transport via Diffusion, no gene assigned.
- ATP [cytosol] + H2O [cytosol] + Lead [cytosol] → ADP [cytosol] + H+ [cytosol] + Lead [extracellular space] + phosphate [cytosol]. Lead (Pb+2) ABC transporter, encoded by g.2788.peg.853 or g.2788.peg.1199 or g.2788.peg.850 or g.2788.peg.184.
- H+ [extracellular space] + p-Cresol [extracellular space] ⇌ H+ [cytosol] + p-Cresol [cytosol]. p-cresol transport via proton symport, no gene assigned.
- ATP [cytosol] + H2O [cytosol] + phosphate [extracellular space] → ADP [cytosol] + H+ [cytosol] + 2 phosphate [cytosol]. phosphate transport via ABC system (EC 3.6.3.27), encoded by g.2788.peg.833 and (g.2788.peg.742 or g.2788.peg.928) and g.2788.peg.618 and g.2788.peg.967.
- 3 Sodium [extracellular space] + phosphate [extracellular space] → 3 Sodium [cytosol] + phosphate [cytosol]. PIt7ir, encoded by g.2788.peg.1390.
- ATP [cytosol] + H2O [cytosol] + (R)-Pantothenate [extracellular space] → ADP [cytosol] + H+ [cytosol] + phosphate [cytosol] + (R)-Pantothenate [cytosol]. Pantothenate transport via ECF transporter, no gene assigned.
- ATP [cytosol] + H2O [cytosol] + Pyridoxamine [extracellular space] → ADP [cytosol] + H+ [cytosol] + phosphate [cytosol] + Pyridoxamine [cytosol]. Pyridoxamine transport via ECF transporter, no gene assigned.
- ATP [cytosol] + H2O [cytosol] + Pyridoxine [extracellular space] → ADP [cytosol] + H+ [cytosol] + phosphate [cytosol] + Pyridoxine [cytosol]. Pyridoxine transport via ECF transporter, encoded by 655811.4.1070_18.peg.
- ATP [cytosol] + H2O [cytosol] + Pyridoxal [extracellular space] → ADP [cytosol] + H+ [cytosol] + phosphate [cytosol] + Pyridoxal [cytosol]. Pyridoxal transport via ECF transporter, no gene assigned.
- ATP [cytosol] + H2O [cytosol] + Ubiquinone-8 [extracellular space] → ADP [cytosol] + H+ [cytosol] + phosphate [cytosol] + Ubiquinone-8 [cytosol]. Ubiquinone-8 uptake via ABC transporter, no gene assigned.
- H+ [extracellular space] + Riboflavin [extracellular space] ⇌ H+ [cytosol] + Riboflavin [cytosol]. riboflavin transport in via proton symport reversible, encoded by g.2788.peg.1119.
- Phosphoenolpyruvate [cytosol] + Salicin [extracellular space] → Pyruvate [cytosol] + Salicin 6-phosphate [cytosol]. salicin transport via PEP:Pyr PTS, encoded by g.2788.peg.1185 and unknown genes.
- Phosphoenolpyruvate [cytosol] + D-glucitol [extracellular space] → Pyruvate [cytosol] + D-Sorbitol 6-phosphate [cytosol]. D sorbitol transport via PEPPyr PTS, encoded by unknown genes and g.2788.peg.1185.
- H+ [extracellular space] + L-serine [extracellular space] ⇌ H+ [cytosol] + L-serine [cytosol]. L-serine reversible transport via proton symport, no gene assigned.
- ATP [cytosol] + H2O [cytosol] + Siroheme [extracellular space] → ADP [cytosol] + H+ [cytosol] + phosphate [cytosol] + Siroheme [cytosol]. Siroheme transport via ABC system, no gene assigned.
- H+ [extracellular space] + sulfate [extracellular space] ⇌ H+ [cytosol] + sulfate [cytosol]. sulfate transport in via proton symport, no gene assigned.
- ATP [cytosol] + H2O [cytosol] + Spermidine [extracellular space] → ADP [cytosol] + H+ [cytosol] + phosphate [cytosol] + Spermidine [cytosol]. spermidine transport via ABC system (EC 3.6.3.31), no gene assigned.
- H+ [extracellular space] + Succinate [extracellular space] ⇌ H+ [cytosol] + Succinate [cytosol]. succinate transport via proton symport, no gene assigned.
- Phosphoenolpyruvate [cytosol] + Sucrose [extracellular space] → Pyruvate [cytosol] + Sucrose 6-phosphate [cytosol]. sucrose transport via PEP:Pyr PTS (EC 2.7.1.69), encoded by unknown genes and g.2788.peg.1185.
- ATP [cytosol] + H2O [cytosol] + sulfoacetate [extracellular space] → ADP [cytosol] + H+ [cytosol] + phosphate [cytosol] + sulfoacetate [cytosol]. sulfoacetate transport via ABC system, encoded by g.2788.peg.1137 and g.2788.peg.1264 and g.2788.peg.1003.
- ATP [cytosol] + H2O [cytosol] + Taurine [extracellular space] → ADP [cytosol] + H+ [cytosol] + phosphate [cytosol] + Taurine [cytosol]. taurine transport via ABC system (EC 3.6.3.36), encoded by g.2788.peg.1137 and g.2788.peg.1264 and g.2788.peg.1003.
- H+ [extracellular space] + Thymidine [extracellular space] ⇌ H+ [cytosol] + Thymidine [cytosol]. Thymidine Transport in via Proton Symport Reversible, no gene assigned.
- ATP [cytosol] + H2O [cytosol] + Thiamin [extracellular space] → ADP [cytosol] + H+ [cytosol] + phosphate [cytosol] + Thiamin [cytosol]. thiamine transport via ABC system, encoded by 655811.4.1019.peg.
- H+ [cytosol] + Thiamin [extracellular space] ⇌ H+ [extracellular space] + Thiamin [cytosol]. Thiamine Transport in via Proton Antiport, encoded by g.2788.peg.1397.
- H+ [extracellular space] + L-threonine [extracellular space] ⇌ H+ [cytosol] + L-threonine [cytosol]. L-threonine reversible transport via proton symport, no gene assigned.
- H+ [extracellular space] + trimethylamine [extracellular space] ⇌ H+ [cytosol] + trimethylamine [cytosol]. Trimethylamine transport via proton symport, reversible, no gene assigned.
- Phosphoenolpyruvate [cytosol] + Trehalose [extracellular space] → Pyruvate [cytosol] + alpha,alpha-Trehalose 6-phosphate [cytosol]. trehalose transport via PEP:Pyr PTS (EC 2.7.1.69), encoded by unknown genes and g.2788.peg.1185.
- H+ [extracellular space] + L-tryptophan [extracellular space] ⇌ H+ [cytosol] + L-tryptophan [cytosol]. L-tryptophan reversible transport via proton symport, encoded by g.2788.peg.220.
- H+ [extracellular space] + uracil [extracellular space] → H+ [cytosol] + uracil [cytosol]. uracil transport in via proton symport, encoded by g.2788.peg.1397 or g.2788.peg.568.
- ATP [cytosol] + H2O [cytosol] + L-valine [extracellular space] → ADP [cytosol] + H+ [cytosol] + phosphate [cytosol] + L-valine [cytosol]. L-valine transport via ABC system, encoded by 655811.4.1283_22.peg or 655811.4.1284_23.peg or 655811.4.1285_26.peg or 655811.4.1286_25.peg or 655811.4.1287_24.peg.
- H+ [extracellular space] + L-valine [extracellular space] ⇌ H+ [cytosol] + L-valine [cytosol]. L-valine reversible transport via proton symport, encoded by g.2788.peg.354 or g.2788.peg.464.
- H+ [extracellular space] + Xanthine [extracellular space] → H+ [cytosol] + Xanthine [cytosol]. xanthine transport in via proton symport, encoded by 655811.4.675.peg or 655811.4.676.peg.
- ATP [cytosol] + H2O [cytosol] + Zinc [extracellular space] → ADP [cytosol] + H+ [cytosol] + phosphate [cytosol] + Zinc [cytosol]. zinc transport via ABC system (EC 3.6.3.5), encoded by (g.2788.peg.1085 or g.2788.peg.1555 or g.2788.peg.735) and g.2788.peg.1620 and (g.2788.peg.1235 or g.2788.peg.876).
- L-glutamate [extracellular space] + Sodium [extracellular space] → L-glutamate [cytosol] + Sodium [cytosol]. Major Facilitator (Mfs) Tcdb:2.A.18.6.3, encoded by g.2788.peg.187 or g.2788.peg.1149 or g.2788.peg.1657 or g.2788.peg.239.
- Chloride [extracellular space] ⇌ Chloride [cytosol]. Major Facilitator(MFS) TCDB:2.A.1.14.6, no gene assigned.
- 7-Aminoclonazepam [extracellular space] ⇌ 7-Aminoclonazepam [cytosol]. 7-Aminoclonazepam transport, reversible, hypothetical reaction, no gene assigned.
- 7-Amino Nitrozepam [extracellular space] ⇌ 7-Amino Nitrozepam [cytosol]. 7-Amino Nitrozepam transport, reversible, hypothetical reaction, no gene assigned.
- Chloramphenicol [extracellular space] ⇌ Chloramphenicol [cytosol]. Chloramphenicol transport, reversible, hypothetical reaction, no gene assigned.
- Clonazepam [extracellular space] ⇌ Clonazepam [cytosol]. Clonazepam transport, reversible, hypothetical reaction, no gene assigned.
- 1,4-Dihydroxy-2-naphthoate [extracellular space] ⇌ 1,4-Dihydroxy-2-naphthoate [cytosol]. Transport of 1,4-Dihydroxy-2-naphthoate, hypothetical reaction, no gene assigned.
- Nitrosochloramphenicol [extracellular space] ⇌ Nitrosochloramphenicol [cytosol]. Nitrosochloramphenicol transport, reversible, hypothetical reaction, no gene assigned.
- Nitrazepam, Benzalin, Neozepam [extracellular space] ⇌ Nitrazepam, Benzalin, Neozepam [cytosol]. Nitrazepam transport, reversible, hypothetical reaction, no gene assigned.
- ATP [cytosol] + Cu2+ [extracellular space] + H2O [cytosol] → ADP [cytosol] + Cu2+ [cytosol] + H+ [cytosol] + phosphate [cytosol]. Copper transport via ABC system (EC 3.6.3.4), encoded by g.2788.peg.184 or g.2788.peg.1199 or g.2788.peg.850 or g.2788.peg.853.
- ATP [cytosol] + Cu2+ [cytosol] + H2O [cytosol] → ADP [cytosol] + Cu2+ [extracellular space] + H+ [cytosol] + phosphate [cytosol]. Copper export via ATPase (EC 3.6.3, 3.6.3.4), encoded by g.2788.peg.184 or g.2788.peg.853 or g.2788.peg.1199 or g.2788.peg.850.
- ATP [cytosol] + Folate [cytosol] + H2O [cytosol] → ADP [cytosol] + Folate [extracellular space] + H+ [cytosol] + phosphate [cytosol]. Folate Transport by ABCa11, encoded by 655811.4.827_25.peg.
- Folate [extracellular space] + H+ [extracellular space] ⇌ Folate [cytosol] + H+ [cytosol]. Folate Transport via Proton Symport, no gene assigned.
- potassium [extracellular space] ⇌ potassium [cytosol]. potassium transport via uniport reversible (facilitated diffusion), no gene assigned.
- H+ [extracellular space] + potassium [cytosol] → H+ [cytosol] + potassium [extracellular space]. potassium proton antiporter irreversible, encoded by g.2788.peg.1080 or g.2788.peg.410 or (g.2788.peg.1587 or g.2788.peg.123).
- ATP [cytosol] + H2O [cytosol] + magnesium [extracellular space] → ADP [cytosol] + H+ [cytosol] + magnesium [cytosol] + phosphate [cytosol]. magnesium transport via ABC system (EC 3.6.3.2), no gene assigned.
- magnesium [cytosol] ⇌ magnesium [extracellular space]. magnesium transport in/out via permease (no H+), encoded by g.2788.peg.296.
- ATP [cytosol] + H2O [cytosol] + D-ribose [cytosol] → ADP [cytosol] + H+ [cytosol] + phosphate [cytosol] + D-ribose [extracellular space]. D-ribose transport out via ABC system, encoded by g.2788.peg.1062 and g.2788.peg.1492 and g.2788.peg.1287 and g.2788.peg.1396.
- ATP [cytosol] + H2O [cytosol] + D-ribose [extracellular space] → ADP [cytosol] + H+ [cytosol] + phosphate [cytosol] + D-ribose [cytosol]. D-ribose transport via ABC system (EC 3.6.3.17), encoded by g.2788.peg.1062 and g.2788.peg.1492 and g.2788.peg.1287 and g.2788.peg.1396.

Subsystem: Transport, extracellular